Base excision repair - Enterobacter adelaidei
KEGG pathway eax03410
Organism: Enterobacter adelaidei (Prokaryotes > Bacteria > Enterobacteria > Enterobacter)
The steps and any description are KEGG's general ones. This genome's genes are matched to them by orthology.
Only part of this genome's gene assignments is listed here.
Class: Genetic Information Processing > Replication and repair

Base excision repair (BER) is the predominant DNA damage repair pathway for the processing of small base lesions, derived from oxidation and alkylation damages. BER is normally defined as DNA repair initiated by lesion-specific DNA glycosylases and completed by either of the two sub-pathways: short-patch BER where only one nucleotide is replaced and long-patch BER where 2-13 nucleotides are replaced. Each sub-pathway of BER relies on the formation of protein complexes that assemble at the site of the DNA lesion and facilitate repair in a coordinated fashion. This process of complex formation appears to provide an increase in specificity and efficiency to the BER pathway, thereby facilitating the maintenance of genome integrity by preventing the accumulation of highly toxic repair intermediates.

## Genes
- xthA (AAHF05_09045): (GenBank) exodeoxyribonuclease III [K01142; EC 3.1.11.2]
- nfo (AAHF05_14950): (GenBank) deoxyribonuclease IV [K01151; EC 3.1.21.2]
- tag (AAHF05_00985): (GenBank) DNA-3-methyladenine glycosylase I [K01246; EC 3.2.2.20]
- alkA (AAHF05_14575): (GenBank) DNA-3-methyladenine glycosylase 2 [K01247; EC 3.2.2.21]
- ligB (AAHF05_00375): (GenBank) NAD-dependent DNA ligase LigB [K01972; EC 6.5.1.2]
- ligA (AAHF05_16175): (GenBank) NAD-dependent DNA ligase LigA [K01972; EC 6.5.1.2]
- polA (AAHF05_22185): (GenBank) DNA polymerase I [K02335; EC 2.7.7.7]
- mutY (AAHF05_18720): (GenBank) A\/G-specific adenine glycosylase [K03575; EC 3.2.2.31]
- ung (AAHF05_16975): (GenBank) uracil-DNA glycosylase [K03648; EC 3.2.2.27]
- mug (AAHF05_19385): (GenBank) G\/U mismatch-specific DNA glycosylase [K03649; EC 3.2.2.28]
- nei (AAHF05_06130): (GenBank) endonuclease VIII [K05522; EC 3.2.2.-, 4.2.99.18]
- recJ (AAHF05_18450): single-stranded-DNA-specific exonuclease [K07462; EC 3.1.-.-]
- mutM (AAHF05_00560): (GenBank) bifunctional DNA-formamidopyrimidine glycosylase\/DNA-(apurinic or apyrimidinic site) lyase [K10563; EC 3.2.2.23, 4.2.99.18]
- nth (AAHF05_09700): (GenBank) endonuclease III [K10773; EC 3.2.2.-, 4.2.99.18]
